# Lysine degradation - Methylorubrum populi
KEGG pathway mpo00310
Organism: Methylorubrum populi (Prokaryotes > Bacteria > Alphaproteobacteria > Methylorubrum)
Projected from a reference pathway through KEGG orthologs, so not all of it need apply to this organism.
Class: Metabolism > Amino acid metabolism

[Reactions]
  5-Oxopentanoate <=> Glutarate. 5-Oxopentanoate + NAD+ + H2O <=> Glutarate + NADH + H+ (R02401, EC 1.2.1.20). Catalysed by succinate-semialdehyde dehydrogenase / glutarate-semialdehyde dehydrogenase: Mpop_4723.
  Crotonoyl-CoA => (S)-3-Hydroxybutanoyl-CoA. (S)-3-Hydroxybutanoyl-CoA <=> Crotonoyl-CoA + H2O (R03026, EC 4.2.1.17). Catalysed by enoyl-CoA hydratase: Mpop_1276; 3-hydroxyacyl-CoA dehydrogenase / enoyl-CoA hydratase / 3-hydroxybutyryl-CoA epimerase: Mpop_3437.
  (S)-3-Hydroxybutanoyl-CoA <=> Acetoacetyl-CoA. (S)-3-Hydroxybutanoyl-CoA + NAD+ <=> Acetoacetyl-CoA + NADH + H+ (R01975, EC 1.1.1.35). Catalysed by 3-hydroxyacyl-CoA dehydrogenase / enoyl-CoA hydratase / 3-hydroxybutyryl-CoA epimerase: Mpop_3437.
  Acetoacetyl-CoA => Acetyl-CoA. 2 Acetyl-CoA <=> CoA + Acetoacetyl-CoA (R00238, EC 2.3.1.9). Catalysed by acetyl-CoA C-acetyltransferase: Mpop_3440, Mpop_3667.
  [Dihydrolipoyllysine-residue succinyltransferase] S-glutaryldihydrolipoyllysine => Glutaryl-CoA. Glutaryl-CoA + Enzyme N6-(dihydrolipoyl)lysine <=> CoA + [Dihydrolipoyllysine-residue succinyltransferase] S-glutaryldihydrolipoyllysine (R02571, EC 2.3.1.61). Catalysed by 2-oxoglutarate dehydrogenase E2 component (dihydrolipoamide succinyltransferase): Mpop_1583.
  Enzyme N6-(dihydrolipoyl)lysine => Enzyme N6-(lipoyl)lysine. Enzyme N6-(dihydrolipoyl)lysine + NAD+ <=> Enzyme N6-(lipoyl)lysine + NADH + H+ (R07618, EC 1.8.1.4). Catalysed by dihydrolipoyl dehydrogenase: Mpop_1582, Mpop_2913, Mpop_4561.
  L-Lysine <=> (3S)-3,6-Diaminohexanoate (R00461, EC 5.4.3.2). Catalysed by lysine 2,3-aminomutase: Mpop_3192.
  D-Lysine <=> 6-Amino-2-oxohexanoate. D-Lysine + 2-Oxo acid <=> 6-Amino-2-oxohexanoate + D-Amino acid (R02851, EC 2.6.1.21). Catalysed by D-alanine transaminase: Mpop_0938.
  4-Trimethylammoniobutanal => 4-Trimethylammoniobutanoate. 4-Trimethylammoniobutanal + NAD+ + H2O <=> 4-Trimethylammoniobutanoate + NADH + H+ (R03283, EC 1.2.1.3). Catalysed by aldehyde dehydrogenase (NAD+): Mpop_1251.
